Purine metabolism - Deinococcus gobiensis
KEGG pathway dgo00230
Organism: Deinococcus gobiensis (Prokaryotes > Bacteria > Deinococcota > Deinococcus)
Derived from the reference map by orthology, which does not show that the pathway is active here.
Class: Metabolism > Nucleotide metabolism

De novo purine biosynthesis, PRPP + glutamine => IMP (module M00048, complete in this genome):
(1) 5-Phospho-alpha-D-ribose 1-diphosphate + L-Glutamine => 5-Phosphoribosylamine. 5-Phosphoribosylamine + Diphosphate + L-Glutamate <=> L-Glutamine + 5-Phospho-alpha-D-ribose 1-diphosphate + H2O (R01072, EC 2.4.2.14). Catalysed by amidophosphoribosyltransferase: DGo_CA2865.
(2) 5-Phosphoribosylamine => 5'-Phosphoribosylglycinamide. ATP + 5-Phosphoribosylamine + Glycine <=> ADP + Orthophosphate + 5'-Phosphoribosylglycinamide (R04144, EC 6.3.4.13). Catalysed by phosphoribosylamine---glycine ligase: DGo_CA1550.
(3) 5'-Phosphoribosylglycinamide => 5'-Phosphoribosyl-N-formylglycinamide. 10-Formyltetrahydrofolate + 5'-Phosphoribosylglycinamide <=> Tetrahydrofolate + 5'-Phosphoribosyl-N-formylglycinamide (R04325, EC 2.1.2.2). Catalysed by phosphoribosylglycinamide formyltransferase 1: purN (DGo_CA0959).
(4) 5'-Phosphoribosyl-N-formylglycinamide => 2-(Formamido)-N1-(5'-phosphoribosyl)acetamidine. ATP + 5'-Phosphoribosyl-N-formylglycinamide + L-Glutamine + H2O <=> ADP + Orthophosphate + 2-(Formamido)-N1-(5'-phosphoribosyl)acetamidine + L-Glutamate (R04463, EC 6.3.5.3). Catalysed by phosphoribosylformylglycinamidine synthase subunit PurS: purS (DGo_CA2861); phosphoribosylformylglycinamidine synthase subunit PurQ / glutaminase: purQ (DGo_CA2862); phosphoribosylformylglycinamidine synthase subunit PurL: purL (DGo_CA2864).
(5) 2-(Formamido)-N1-(5'-phosphoribosyl)acetamidine => Aminoimidazole ribotide. ATP + 2-(Formamido)-N1-(5'-phosphoribosyl)acetamidine <=> ADP + Orthophosphate + Aminoimidazole ribotide (R04208, EC 6.3.3.1). Catalysed by phosphoribosylformylglycinamidine cyclo-ligase: purM (DGo_CA2186).
(6) Aminoimidazole ribotide => 5-Carboxyamino-1-(5-phospho-D-ribosyl)imidazole. ATP + Aminoimidazole ribotide + HCO3- <=> ADP + Orthophosphate + 5-Carboxyamino-1-(5-phospho-D-ribosyl)imidazole (R07404, EC 6.3.4.18). Catalysed by 5-(carboxyamino)imidazole ribonucleotide synthase: purK (DGo_CA2678).
(7) 5-Carboxyamino-1-(5-phospho-D-ribosyl)imidazole <=> 1-(5-Phospho-D-ribosyl)-5-amino-4-imidazolecarboxylate (R07405, EC 5.4.99.18). Catalysed by 5-(carboxyamino)imidazole ribonucleotide mutase: purE (DGo_CA2679).
(8) 1-(5-Phospho-D-ribosyl)-5-amino-4-imidazolecarboxylate <=> 1-(5'-Phosphoribosyl)-5-amino-4-(N-succinocarboxamide)-imidazole. ATP + 1-(5-Phospho-D-ribosyl)-5-amino-4-imidazolecarboxylate + L-Aspartate <=> ADP + Orthophosphate + 1-(5'-Phosphoribosyl)-5-amino-4-(N-succinocarboxamide)-imidazole (R04591, EC 6.3.2.6). Catalysed by phosphoribosylaminoimidazole-succinocarboxamide synthase: purC (DGo_CA2860).
(9) 1-(5'-Phosphoribosyl)-5-amino-4-(N-succinocarboxamide)-imidazole <=> 1-(5'-Phosphoribosyl)-5-amino-4-imidazolecarboxamide. 1-(5'-Phosphoribosyl)-5-amino-4-(N-succinocarboxamide)-imidazole <=> Fumarate + 1-(5'-Phosphoribosyl)-5-amino-4-imidazolecarboxamide (R04559, EC 4.3.2.2). Catalysed by adenylosuccinate lyase: purB (DGo_CA1347).
(10) 1-(5'-Phosphoribosyl)-5-amino-4-imidazolecarboxamide => 1-(5'-Phosphoribosyl)-5-formamido-4-imidazolecarboxamide. 10-Formyltetrahydrofolate + 1-(5'-Phosphoribosyl)-5-amino-4-imidazolecarboxamide <=> Tetrahydrofolate + 1-(5'-Phosphoribosyl)-5-formamido-4-imidazolecarboxamide (R04560, EC 2.1.2.3). Catalysed by phosphoribosylaminoimidazolecarboxamide formyltransferase / IMP cyclohydrolase: DGo_CA2298.
(11) 1-(5'-Phosphoribosyl)-5-formamido-4-imidazolecarboxamide <=> IMP. IMP + H2O <=> 1-(5'-Phosphoribosyl)-5-formamido-4-imidazolecarboxamide (R01127, EC 3.5.4.10). Catalysed by phosphoribosylaminoimidazolecarboxamide formyltransferase / IMP cyclohydrolase: DGo_CA2298.

Adenine ribonucleotide degradation, AMP => Urate (module M00958, complete in this genome):
(1) AMP => IMP. Reaction R00181. No gene is listed for this step.
(2) IMP => Inosine. IMP + H2O <=> Inosine + Orthophosphate (R01126, EC 3.1.3.5). Catalysed by 5'-nucleotidase: DGo_CA1774; 5'/3'-nucleotidase: surE (DGo_CA2925); 5'-nucleotidase / UDP-sugar diphosphatase: DGo_PA0058.
(3) From the substrate of step 1: AMP => Adenosine. AMP + H2O <=> Adenosine + Orthophosphate (R00183, EC 3.1.3.5). Catalysed by 5'-nucleotidase: DGo_CA1774; 5'/3'-nucleotidase: surE; 5'-nucleotidase / UDP-sugar diphosphatase: DGo_PA0058.
(4) Adenosine => Inosine. Adenosine + H2O <=> Inosine + Ammonia (R01560, EC 3.5.4.4). Catalysed by purine-nucleoside/S-methyl-5'-thioadenosine phosphorylase / adenosine deaminase: DGo_CA2322.
(5) Inosine <=> Hypoxanthine. Inosine + Orthophosphate <=> Hypoxanthine + alpha-D-Ribose 1-phosphate (R01863, EC 2.4.2.1). Catalysed by purine-nucleoside phosphorylase: deoD (DGo_CA1523); purine-nucleoside/S-methyl-5'-thioadenosine phosphorylase / adenosine deaminase: DGo_CA2322.
(6) Hypoxanthine => Xanthine. Hypoxanthine + NAD+ + H2O <=> Xanthine + NADH + H+ (R01768, EC 1.17.1.4). Catalysed by xanthine dehydrogenase YagR molybdenum-binding subunit: yagR (DGo_CA0622), DGo_CA0727; xanthine dehydrogenase YagS FAD-binding subunit: yagS (DGo_CA0623), DGo_CA0728; xanthine dehydrogenase small subunit: DGo_PA0329; xanthine dehydrogenase large subunit: xdhB (DGo_PA0330); xanthine dehydrogenase YagT iron-sulfur-binding subunit: yagT (DGo_CA0624), DGo_CA0729.
(7) Xanthine => Urate. Xanthine + NAD+ + H2O <=> Urate + NADH + H+ (R02103, EC 1.17.1.4). Catalysed by xanthine dehydrogenase YagR molybdenum-binding subunit: yagR, DGo_CA0727; xanthine dehydrogenase YagS FAD-binding subunit: yagS, DGo_CA0728; xanthine dehydrogenase small subunit: DGo_PA0329; xanthine dehydrogenase large subunit: xdhB; xanthine dehydrogenase YagT iron-sulfur-binding subunit: yagT, DGo_CA0729.

Guanine ribonucleotide biosynthesis, IMP => GDP,GTP (module M00050, complete in this genome):
(1) IMP => Xanthosine 5'-phosphate. IMP + NAD+ + H2O <=> Xanthosine 5'-phosphate + NADH + H+ (R01130, EC 1.1.1.205). Catalysed by IMP dehydrogenase: DGo_CA2220.
(2) Xanthosine 5'-phosphate => GMP. ATP + Xanthosine 5'-phosphate + Ammonia <=> AMP + Diphosphate + GMP (R01230, EC 6.3.5.2). Catalysed by GMP synthase (glutamine-hydrolysing): guaA (DGo_CA1034). Alternatively: ATP + Xanthosine 5'-phosphate + L-Glutamine + H2O <=> AMP + Diphosphate + GMP + L-Glutamate (R01231, EC 6.3.5.2). Catalysed by GMP synthase (glutamine-hydrolysing): guaA.
(3) GMP <=> GDP. ATP + GMP <=> ADP + GDP (R00332, EC 2.7.4.8). Catalysed by guanylate kinase: gmk (DGo_CA2939).
(4) GDP <=> GTP. ATP + GDP <=> ADP + GTP (R00330, EC 2.7.4.6). Catalysed by nucleoside-diphosphate kinase: ndk (DGo_CA0408).

Adenine ribonucleotide biosynthesis, IMP => ADP,ATP (module M00049, complete in this genome):
(1) IMP => N6-(1,2-Dicarboxyethyl)-AMP. GTP + IMP + L-Aspartate <=> GDP + Orthophosphate + N6-(1,2-Dicarboxyethyl)-AMP (R01135, EC 6.3.4.4). Catalysed by adenylosuccinate synthase: purA (DGo_CA2731).
(2) N6-(1,2-Dicarboxyethyl)-AMP => AMP. N6-(1,2-Dicarboxyethyl)-AMP <=> Fumarate + AMP (R01083, EC 4.3.2.2). Catalysed by adenylosuccinate lyase: purB.
(3) AMP <=> ADP. ATP + AMP <=> 2 ADP (R00127, EC 2.7.4.3). Catalysed by adenylate kinase: kad (DGo_CA2569).
(4) ADP <=> ATP. ATP + NDP <=> ADP + Nucleoside triphosphate (R00331, EC 2.7.4.6). Catalysed by nucleoside-diphosphate kinase: ndk.

Deoxyribonucleotide biosynthesis, ADP/GDP/CDP/UDP => dATP/dGTP/dCTP/dUTP (module M00053, complete in this genome):
(1) ADP => dADP. dADP + Thioredoxin disulfide + H2O <=> Thioredoxin + ADP (R02017, EC 1.17.4.1). Catalysed by ribonucleoside-diphosphate reductase alpha chain: nrdE (DGo_PA0202); ribonucleoside-diphosphate reductase beta chain: nrdF (DGo_PA0203).
(2) dADP <=> dATP. ATP + dADP <=> ADP + dATP (R01137, EC 2.7.4.6). Catalysed by nucleoside-diphosphate kinase: ndk.
(3) New starting compound: GDP => dGDP. dGDP + Thioredoxin disulfide + H2O <=> GDP + Thioredoxin (R02019, EC 1.17.4.1). Catalysed by ribonucleoside-diphosphate reductase alpha chain: nrdE; ribonucleoside-diphosphate reductase beta chain: nrdF.
(4) dGDP <=> dGTP. ATP + dGDP <=> ADP + dGTP (R01857, EC 2.7.4.6). Catalysed by nucleoside-diphosphate kinase: ndk.
(5) New starting compound: CDP => dCDP. dCDP + Thioredoxin disulfide + H2O <=> Thioredoxin + CDP (R02024, EC 1.17.4.1). Catalysed by ribonucleoside-diphosphate reductase alpha chain: nrdE; ribonucleoside-diphosphate reductase beta chain: nrdF.
(6) dCDP => dCTP. ATP + dCDP <=> ADP + dCTP (R02326, EC 2.7.4.6). Catalysed by nucleoside-diphosphate kinase: ndk.
(7) New starting compound: UDP => dUDP. dUDP + Thioredoxin disulfide + H2O <=> Thioredoxin + UDP (R02018, EC 1.17.4.1). Catalysed by ribonucleoside-diphosphate reductase alpha chain: nrdE; ribonucleoside-diphosphate reductase beta chain: nrdF.
(8) dUDP => dUTP. ATP + dUDP <=> ADP + dUTP (R02331, EC 2.7.4.6). Catalysed by nucleoside-diphosphate kinase: ndk.

Guanine ribonucleotide degradation, GMP => Urate (module M00959, complete in this genome):
(1) GMP => Guanosine. GMP + H2O <=> Guanosine + Orthophosphate (R01227, EC 3.1.3.5). Catalysed by 5'-nucleotidase: DGo_CA1774; 5'/3'-nucleotidase: surE; 5'-nucleotidase / UDP-sugar diphosphatase: DGo_PA0058.
(2) Guanosine <=> Guanine. Guanosine + Orthophosphate <=> Guanine + alpha-D-Ribose 1-phosphate (R02147, EC 2.4.2.1). Catalysed by purine-nucleoside phosphorylase: deoD; purine-nucleoside/S-methyl-5'-thioadenosine phosphorylase / adenosine deaminase: DGo_CA2322.
(3) Guanine => Xanthine. Guanine + H2O <=> Xanthine + Ammonia (R01676, EC 3.5.4.3). Catalysed by guanine deaminase: guaD (DGo_PA0332).
(4) Xanthine => Urate. Reaction R02103 (yagR, DGo_CA0727, yagS, DGo_CA0728, DGo_PA0329, xdhB, yagT, DGo_CA0729), as in step 7 of module M00958.

Purine degradation, xanthine => urea (module M00546, partly present):
(1) Xanthine => Urate. Reaction R02103 (yagR, DGo_CA0727, yagS, DGo_CA0728, DGo_PA0329, xdhB, yagT, DGo_CA0729), as in step 7 of module M00958.
(2) Urate => 5-Hydroxyisourate. Urate + Oxygen + H2O <=> 5-Hydroxyisourate + Hydrogen peroxide (R02106, EC 1.7.3.3). Catalysed by urate oxidase: DGo_PA0216.
(3) 5-Hydroxyisourate => 5-Hydroxy-2-oxo-4-ureido-2,5-dihydro-1H-imidazole-5-carboxylate. Reaction R06601. No gene is listed for this step.
(4) 5-Hydroxy-2-oxo-4-ureido-2,5-dihydro-1H-imidazole-5-carboxylate => (S)-Allantoin. Reaction R06604. No gene is listed for this step.
(5) (S)-Allantoin <=> Allantoate. (S)-Allantoin + H2O <=> Allantoate (R02425, EC 3.5.2.5). Catalysed by allantoinase: allB (DGo_CA2830), DGo_PA0231.
(6) Allantoate <=> Urea. Reaction R02422. No gene is listed for this step.

Further reactions:
* D-Ribose 5-phosphate => 5-Phospho-alpha-D-ribose 1-diphosphate. ATP + D-Ribose 5-phosphate <=> AMP + 5-Phospho-alpha-D-ribose 1-diphosphate (R01049, EC 2.7.6.1). Catalysed by ribose-phosphate pyrophosphokinase: DGo_CA0463.
* Adenine => Hypoxanthine. Adenine + H2O <=> Hypoxanthine + Ammonia (R01244, EC 3.5.4.2). Catalysed by adenine deaminase: ade (DGo_CA0367).
* Hypoxanthine => IMP. IMP + Diphosphate <=> Hypoxanthine + 5-Phospho-alpha-D-ribose 1-diphosphate (R01132, EC 2.4.2.8). Catalysed by hypoxanthine phosphoribosyltransferase: hpt (DGo_CA1823).
* Adenine <=> Deoxyadenosine. Deoxyadenosine + Orthophosphate <=> Adenine + 2-Deoxy-D-ribose 1-phosphate (R02557, EC 2.4.2.1). Catalysed by purine-nucleoside phosphorylase: deoD.
* Deoxyadenosine => dAMP. ATP + Deoxyadenosine <=> ADP + dAMP (R02089, EC 2.7.1.76). Catalysed by deoxyadenosine/deoxycytidine kinase: dnk (DGo_CA0181).
* dAMP <=> dADP. ATP + dAMP <=> ADP + dADP (R01547, EC 2.7.4.3). Catalysed by adenylate kinase: kad.
* dAMP <=> Deoxyadenosine. dAMP + H2O <=> Deoxyadenosine + Orthophosphate (R02088, EC 3.1.3.5). Catalysed by 5'-nucleotidase: DGo_CA1774; 5'/3'-nucleotidase: surE; 5'-nucleotidase / UDP-sugar diphosphatase: DGo_PA0058.
* Deoxyinosine <=> Hypoxanthine. Deoxyinosine + Orthophosphate <=> Hypoxanthine + 2-Deoxy-D-ribose 1-phosphate (R02748, EC 2.4.2.1). Catalysed by purine-nucleoside phosphorylase: deoD.
* Adenosine <=> Adenine. Adenosine + Orthophosphate <=> Adenine + alpha-D-Ribose 1-phosphate (R01561, EC 2.4.2.1). Catalysed by purine-nucleoside phosphorylase: deoD; purine-nucleoside/S-methyl-5'-thioadenosine phosphorylase / adenosine deaminase: DGo_CA2322.
* Xanthine => Xanthosine 5'-phosphate. Xanthosine 5'-phosphate + Diphosphate <=> Xanthine + 5-Phospho-alpha-D-ribose 1-diphosphate (R02142, EC 2.4.2.22, 2.4.2.8). Catalysed by hypoxanthine phosphoribosyltransferase: hpt; xanthine phosphoribosyltransferase: xpt (DGo_CA0916).
* Xanthosine 5'-phosphate => Xanthosine. Xanthosine 5'-phosphate + H2O <=> Xanthosine + Orthophosphate (R02719, EC 3.1.3.5). Catalysed by 5'-nucleotidase: DGo_CA1774; 5'/3'-nucleotidase: surE; 5'-nucleotidase / UDP-sugar diphosphatase: DGo_PA0058.
* Xanthosine <=> Xanthine. Xanthosine + Orthophosphate <=> Xanthine + alpha-D-Ribose 1-phosphate (R02297, EC 2.4.2.1). Catalysed by purine-nucleoside phosphorylase: deoD.
* Allantoate => (S)-Ureidoglycine. Allantoate + H2O <=> (S)-Ureidoglycine + Ammonia + CO2 (R02423, EC 3.5.3.9). Catalysed by allantoate deiminase: amaB (DGo_PA0230).
* (S)-Ureidoglycine => (S)-Ureidoglycolate. (S)-Ureidoglycine + H2O <=> (S)-Ureidoglycolate + Ammonia (R05554, EC 3.5.3.26). Catalysed by (S)-ureidoglycine aminohydrolase: glxB (DGo_PA0232).
* Urea => HCO3- + Ammonia. Urea + 2 H2O <=> HCO3- + 2 Ammonia (R13420, EC 3.5.1.5). Catalysed by urease subunit alpha: ureC (DGo_CA0759); urease subunit gamma/beta: ureAB (DGo_CA0760).
* Guanine => GMP. GMP + Diphosphate <=> Guanine + 5-Phospho-alpha-D-ribose 1-diphosphate (R01229, EC 2.4.2.22, 2.4.2.8). Catalysed by hypoxanthine phosphoribosyltransferase: hpt; xanthine phosphoribosyltransferase: xpt.
* dGTP => dGMP. dGTP + H2O <=> dGMP + Diphosphate (R01855, EC 3.6.1.-). Catalysed by XTP/dITP diphosphohydrolase: yggV (DGo_CA2488).
* dGMP <=> Deoxyguanosine. dGMP + H2O <=> Deoxyguanosine + Orthophosphate (R01968, EC 3.1.3.5). Catalysed by 5'-nucleotidase: DGo_CA1774; 5'/3'-nucleotidase: surE; 5'-nucleotidase / UDP-sugar diphosphatase: DGo_PA0058.
* dGMP <=> dGDP. ATP + dGMP <=> ADP + dGDP (R02090, EC 2.7.4.8). Catalysed by guanylate kinase: gmk.
* N6-Succino-2-amino-2'-deoxyadenylate => dZMP. N6-Succino-2-amino-2'-deoxyadenylate <=> dZMP + Fumarate (R12851, EC 4.3.2.2). Catalysed by adenylosuccinate lyase: purB.
* dZMP => dZDP. dZMP + ATP <=> dZDP + ADP (R12852, EC 2.7.4.8). Catalysed by guanylate kinase: gmk.
* dZDP => dZTP. dZDP + ATP <=> dZTP + ADP (R12853, EC 2.7.4.6). Catalysed by nucleoside-diphosphate kinase: ndk.
* Deoxyguanosine <=> Guanine. Deoxyguanosine + Orthophosphate <=> Guanine + 2-Deoxy-D-ribose 1-phosphate (R01969, EC 2.4.2.1). Catalysed by purine-nucleoside phosphorylase: deoD.
* dGTP => Deoxyguanosine. dGTP + H2O <=> Deoxyguanosine + Triphosphate (R01856, EC 3.1.5.1). Catalysed by dGTPase: DGo_CA1107.
* GTP => Guanosine 3'-diphosphate 5'-triphosphate. ATP + GTP <=> AMP + Guanosine 3'-diphosphate 5'-triphosphate (R00429, EC 2.7.6.5). Catalysed by GTP diphosphokinase / guanosine-3',5'-bis(diphosphate) 3'-diphosphatase: spoT (DGo_CA1014).
* Guanosine 3',5'-bis(diphosphate) <=> GDP. Guanosine 3',5'-bis(diphosphate) + H2O <=> GDP + Diphosphate (R00336, EC 3.1.7.2). Catalysed by GTP diphosphokinase / guanosine-3',5'-bis(diphosphate) 3'-diphosphatase: spoT.
* IDP <=> ITP. ATP + IDP <=> ADP + ITP (R00722, EC 2.7.4.6). Catalysed by nucleoside-diphosphate kinase: ndk.
* ITP => IMP. ITP + H2O <=> IMP + Diphosphate (R00720, EC 3.6.1.66). Catalysed by XTP/dITP diphosphohydrolase: yggV.
* ADP-ribose => D-Ribose 5-phosphate. ADP-ribose + H2O <=> AMP + D-Ribose 5-phosphate (R01054, EC 3.6.1.13, 3.6.1.-). Catalysed by ADP-ribose diphosphatase: nudF (DGo_CA1106).
* alpha-D-Ribose 1-phosphate <=> D-Ribose 5-phosphate (R01057, EC 5.4.2.2, 5.4.2.7). Catalysed by phosphoglucomutase: DGo_CA2598; phosphopentomutase: deoB (DGo_CA0936).
* XTP => Xanthosine 5'-phosphate. XTP + H2O <=> Xanthosine 5'-phosphate + Diphosphate (R02720, EC 3.6.1.66). Catalysed by XTP/dITP diphosphohydrolase: yggV.
* dIDP <=> dITP. ATP + dIDP <=> ADP + dITP (R03530, EC 2.7.4.6). Catalysed by nucleoside-diphosphate kinase: ndk.
* dITP => 2'-Deoxyinosine 5'-phosphate. dITP + H2O <=> 2'-Deoxyinosine 5'-phosphate + Diphosphate (R03531, EC 3.6.1.66). Catalysed by XTP/dITP diphosphohydrolase: yggV.
* 2',3'-Cyclic AMP => 3'-AMP. 2',3'-Cyclic AMP + H2O <=> 3'-AMP (R03537, EC 3.1.4.16). Catalysed by 2',3'-cyclic-nucleotide 2'-phosphodiesterase / 3'-nucleotidase: cpdB (DGo_CA0962); 2',3'-cyclic-nucleotide 2'-phosphodiesterase / phosphoenolpyruvate phosphatase: DGo_CA1494.
* 3'-AMP => Adenosine. 3'-AMP + H2O <=> Adenosine + Orthophosphate (R01562, EC 3.1.3.6). Catalysed by 2',3'-cyclic-nucleotide 2'-phosphodiesterase / 3'-nucleotidase: cpdB; 5'/3'-nucleotidase: surE.
* 2',3'-Cyclic GMP => Guanosine 3'-phosphate. 2',3'-Cyclic GMP + H2O <=> Guanosine 3'-phosphate (R05135, EC 3.1.4.16). Catalysed by 2',3'-cyclic-nucleotide 2'-phosphodiesterase / 3'-nucleotidase: cpdB; 2',3'-cyclic-nucleotide 2'-phosphodiesterase / phosphoenolpyruvate phosphatase: DGo_CA1494.
* Guanosine 3'-phosphate => Guanosine. Guanosine 3'-phosphate + H2O <=> Guanosine + Orthophosphate (R02148, EC 3.1.3.6). Catalysed by 2',3'-cyclic-nucleotide 2'-phosphodiesterase / 3'-nucleotidase: cpdB; 5'/3'-nucleotidase: surE.
* Sulfate => Adenylyl sulfate. ATP + Sulfate <=> Diphosphate + Adenylyl sulfate (R00529, EC 2.7.7.4). Catalysed by sulfate adenylyltransferase: sat (DGo_CA1715).
* Adenylyl sulfate => 3'-Phosphoadenylyl sulfate. ATP + Adenylyl sulfate <=> ADP + 3'-Phosphoadenylyl sulfate (R00509, EC 2.7.1.25). Catalysed by adenylylsulfate kinase: DGo_CA1713.

Modules complete in this genome:
* De novo purine biosynthesis, PRPP + glutamine => IMP (M00048)
* Adenine ribonucleotide biosynthesis, IMP => ADP,ATP (M00049)
* Guanine ribonucleotide biosynthesis, IMP => GDP,GTP (M00050)
* Deoxyribonucleotide biosynthesis, ADP/GDP/CDP/UDP => dATP/dGTP/dCTP/dUTP (M00053)
* PRPP biosynthesis, ribose-5P => PRPP (M00005)
* Guanine ribonucleotide degradation, GMP => Urate (M00959)
* Adenine ribonucleotide degradation, AMP => Urate (M00958)
